EMBL GEMs Bacillus acidiproducens DSM 23148: Methionine Metabolism
Organism: Bacillus acidiproducens DSM 23148
23 reactions and 13 genes.
The model file names no subsystems; reactions are grouped by the subsystem or pathway that their identifiers have in BiGG, VMH, KEGG or MetaCyc, so a group may be only a fragment of its pathway.

- Acetyl-CoA + L-Homoserine <-> CoA + O Acetyl L homoserine in the cytosol. Homoserine O trans acetylase (EC 2.3.1.31), encoded by WP_018660756.1 or WP_018664798.1.
- Hydrogen sulfide + O Acetyl L homoserine -> Acetate + H+ + L-Homocysteine in the cytosol. O acetylhomoserine  thiol  lyase (EC 2.5.1.49), encoded by WP_018660756.1 or WP_018664726.1.
- S-Adenosyl-L-methionine + L-Homocysteine -> S-Adenosyl-L-homocysteine + H+ + L-Methionine in the cytosol. Homocysteine S-methyltransferase (EC 2.1.1.10), encoded by WP_018663325.1.
- S-Adenosyl-L-homocysteine + H2O -> Adenine + S-Ribosyl-L-homocysteine in the cytosol. S-adenosylhomocysteine nucleosidase (EC 3.2.2.9), encoded by WP_018665102.1.
- S-Ribosyl-L-homocysteine -> 4,5-dihydroxy-2,3-pentanedione + L-Homocysteine in the cytosol. S-ribosylhomocysteine cleavage enzyme (EC 4.4.1.21), encoded by WP_018663817.1.
- 4,5-dihydroxy-2,3-pentanedione -> (2R,4S)-2-methyl-2,4-dihydroxydihydrofuran-3-one in the cytosol. 4,5-dihydroxy-2,3-pentanedione cyclization (spontaneous), spontaneous (no gene).
- H2O + (2R,4S)-2-methyl-2,4-dihydroxydihydrofuran-3-one -> (2R,4S)-2-methyl-2,3,3,4-tetrahydroxytetrahydrofuran in the cytosol. (2R,4S)-2-methyl-2,3,3,4-tetrahydroxytetrahydrofuran synthesis (spontaneous), spontaneous (no gene).
- 5-Methyltetrahydrofolate + L-Homocysteine -> H+ + L-Methionine + 5,6,7,8-Tetrahydrofolate in the cytosol. Methionine synthase (EC 2.1.1.13), encoded by WP_018664906.1.
- ATP + H2O + L-Methionine -> S-Adenosyl-L-methionine + Phosphate + Diphosphate in the cytosol. Methionine adenosyltransferase (EC 2.5.1.6), encoded by WP_018664009.1.
- S-Adenosyl-L-methionine + Cytosine <-> S-Adenosyl-L-homocysteine + H+ + 5-Methylcytosine in the cytosol. Cytosine 5 methyltransferase (EC 2.1.1.37), no gene assigned.
- H2O + L-Methionine -> 2-Oxobutanoate + Ammonium + Methanethiol in the cytosol. Methionine g lyase (EC 4.4.1.11), encoded by WP_018664726.1.
- Hydrogen peroxide + L-Methionine -> H2O + L-Methionine Sulfoxide in the cytosol. Methionine oxidation (spontaneous), spontaneous (no gene).
- L-Methionine Sulfoxide + Reduced thioredoxin -> H2O + L-Methionine + Oxidized thioredoxin in the cytosol. L-methionine-S-oxide reductase (EC 1.8.4.14), encoded by WP_018665163.1.
- Hydrogen peroxide + L-Methionine -> H2O + L-methionine-R-sulfoxide in the cytosol. Methionine oxidation 2 (spontaneous), spontaneous (no gene).
- L-methionine-R-sulfoxide + Reduced thioredoxin -> H2O + L-Methionine + Oxidized thioredoxin in the cytosol. L-methionine-R-sulfoxide reductase (EC 1.8.4.14), encoded by WP_018665163.1.
- L-Cysteine + O Acetyl L homoserine -> Acetate + L-Cystathionine + H+ in the cytosol. Metb1 (EC 2.5.1.48), encoded by WP_018662801.1 or WP_018664726.1.
- L-Cystathionine + H2O -> 2-Oxobutanoate + L-Cysteine + Ammonium in the cytosol. Cystathionine g lyase (EC 4.4.1.1), encoded by WP_018664726.1.
- L-Cysteine + O-Succinyl-L-homoserine -> L-Cystathionine + H+ + Succinate in the cytosol. O-succinylhomoserine lyase (L-cysteine) (EC 2.5.1.48), encoded by WP_018660756.1 or WP_018662801.1 or WP_018664726.1.
- L-Cystathionine + H2O -> L-Homocysteine + Ammonium + Pyruvate in the cytosol. Cystathionine b-lyase (EC 4.4.1.8), encoded by WP_018662731.1.
- L-Homoserine + Succinyl-CoA -> CoA + O-Succinyl-L-homoserine in the cytosol. Homoserine O-succinyltransferase (EC 2.3.1.46), encoded by WP_018664798.1.
- Hydrogen sulfide + O-Succinyl-L-homoserine -> L-Homocysteine + Succinate in the cytosol. O succinylhomoserine lyase  H2S (EC 2.5.1.-, 2.5.1.48), encoded by WP_018662044.1.
- Hydrogen sulfide + O-Succinyl-L-homoserine -> H+ + L-Homocysteine + Succinate in the cytosol. O-succinylhomoserine lyase (H2S) (EC 2.5.1.48), encoded by WP_018660756.1 or WP_018662801.1 or WP_018664726.1.
- H2O + O-Succinyl-L-homoserine -> 2-Oxobutanoate + H+ + Ammonium + Succinate in the cytosol. O succinylhomoserine lyase  elimination   reversible (EC 4.2.99.9), encoded by WP_018662044.1 or WP_018662801.1 or WP_018663819.1 or WP_018664726.1.